A KEGG organism pathway
Organism: Histoplasma mississippiense (Eukaryotes > Fungi > Ascomycetes > Eurotiomycetes)
The steps and any description are KEGG's general ones. This genome's genes are matched to them by orthology.

[Interactions and regulation (reference wiring, genes placed by orthology)]
Key: -> activation, -| inhibition, => induced expression, =| repressed expression, --- binding, -+- dissociation, ..> indirect effect, -/- lost interaction, ... state change.
HCAG_07309 [DRS2] --- HCAG_02039 [TMEM30]
HCAG_07309 [DRS2] ... Phosphatidylserine
HCAG_06262 [RAB5B] --- HCAG_02336 [VPS3] group (HCAG_02336 [VPS3], HCAG_04807 [VPS8], HCAG_00327 [VPS11], HCAG_02495 [VPS16], HCAG_09050 [VPS18], HCAG_04627 [VPS33A])
HCAG_02677 [DUSP2S] -| HCAG_05250 [ERK]
HCAG_05250 [ERK] => HCAG_04172 [ATP2A] (indirect effect)
HCAG_01299 [PQLC2]/HCAG_05534 [PQLC2] ... L-Arginine
HCAG_00327 [VPS11] group (HCAG_00327 [VPS11], HCAG_02495 [VPS16], HCAG_09050 [VPS18], HCAG_04627 [VPS33A], HCAG_03953 [VPS39], HCAG_06571 [VPS41]) --- HCAG_02618 [RAB7A]

[Genes]
HCAG_01797: hypothetical protein [K04718; EC 2.7.1.91]
HCAG_05250: mitogen-activated protein kinase [K04371; EC 2.7.11.24]
HCAG_04172: sarcoplasmic/endoplasmic reticulum calcium ATPase 1 [K05853; EC 7.2.2.10]
HCAG_03260: hypothetical protein [K04441; EC 2.7.11.24]
HCAG_05236: hypothetical protein [K04441; EC 2.7.11.24]
HCAG_08451: mitogen-activated protein kinase HOG1 [K04441; EC 2.7.11.24]
HCAG_02677: hypothetical protein [K04459; EC 3.1.3.16, 3.1.3.48]
HCAG_07309: similar to integral membrane Ca(2+)-ATPase [K14802; EC 7.6.2.1]
HCAG_02039: hypothetical protein [K26935]
HCAG_01886: hypothetical protein [K12366]
HCAG_01183: protein rho2 [K04392]
HCAG_06262: GTP-binding protein ypt5 [K07888]
HCAG_02336: hypothetical protein [K20177]
HCAG_04807: hypothetical protein [K20178]
HCAG_00327: hypothetical protein [K20179]
HCAG_02495: hypothetical protein [K20180]
HCAG_09050: hypothetical protein [K20181]
HCAG_04627: similar to vacuolar sorting protein [K20182]
HCAG_03953: hypothetical protein [K20183]
HCAG_06571: hypothetical protein [K20184]
HCAG_02618: GTP-binding protein YPT7 [K07897; EC 3.6.5.2]
HCAG_01299: hypothetical protein [K23678]
HCAG_05534: hypothetical protein [K23678]
HCAG_00035: arginase [K01476; EC 3.5.3.1]
HCAG_06269: ornithine decarboxylase [K01581; EC 4.1.1.17]
HCAG_00943: similar to rieske iron sulfur protein [K00411; EC 7.1.1.8]
HCAG_00673: similar to triglyceride lipase-cholesterol esterase [K01052; EC 3.1.1.13]

The pathway described above: Efferocytosis - Histoplasma mississippiense
KEGG pathway aje04148
Class: Cellular Processes > Transport and catabolism
